A KEGG organism pathway
Organism: Paraglaciecola psychrophila (Prokaryotes > Bacteria > other Gammaproteobacteria > Paraglaciecola)
Projected from a reference pathway through KEGG orthologs, so not all of it need apply to this organism.

## Interactions and regulation (reference wiring, genes placed by orthology)
* C427_3339 [glrK] activates C427_3337 [glrR] by phosphorylation.
* C427_1421 [crp]/C427_4337 [crp]/C427_4434 [crp] induces expression of C427_2060 [zur]/C427_2266 [zur]/C427_5268 [zur].

## Genes
* C427_0391: RNA-binding protein Hfq [K03666]
* C427_3985: anthranilate synthase component I [K01657; EC 4.1.3.27]
* C427_3986: glutamine amidotransferase of anthranilate synthase [K01658; EC 4.1.3.27]
* C427_2211: phospho-2-dehydro-3-deoxyheptonate aldolase [K01626; EC 2.5.1.54]
* C427_3227: phospho-2-dehydro-3-deoxyheptonate aldolase [K01626; EC 2.5.1.54]
* C427_3339: sensor signal transduction histidine kinase [K07711; EC 2.7.13.3]
* C427_3337: two component, sigma54 specific, transcriptional regulator, Fis family [K07715]
* C427_0542: pyridoxal-dependent decarboxylase [K01580; EC 4.1.1.15]
* C427_0847: hypothetical protein [K02055]
* C427_2700: hypothetical protein [K01897; EC 6.2.1.3]
* C427_2742: AMP-dependent synthetase and ligase [K01897; EC 6.2.1.3]
* C427_3142: AMP-binding protein [K01897; EC 6.2.1.3]
* C427_4519: AMP-dependent synthetase and ligase [K01897; EC 6.2.1.3]
* C427_1421: CarD family transcriptional regulator [K10914]
* C427_4337: hypothetical protein [K10914]
* C427_4434: hypothetical protein [K10914]
* C427_2060: Fe2+/Zn2+ uptake regulation protein [K09823]
* C427_2266: phospho-2-dehydro-3-deoxyheptonate aldolase [K09823]
* C427_5268: ferric uptake regulator family protein [K09823]
* C427_5145: GTP cyclohydrolase II [K01497; EC 3.5.4.25]
* C427_3881: riboflavin biosynthesis protein RibD [K11752; EC 3.5.4.26, 1.1.1.193]
* C427_2030: RND efflux system outer membrane lipoprotein [K18139]
* C427_5633: YidC/Oxa1 family membrane protein insertase [K03217]
* C427_4861: Preprotein translocase subunit SecE [K03073]
* secG (C427_3462): preprotein translocase subunit SecG [K03075]
* secY (C427_4508): preprotein translocase subunit SecY [K03076]
* yajC (C427_4129): preprotein translocase IISP family, membrane subunit [K03210]
* C427_0928: preprotein translocase subunit SecA [K03070; EC 7.4.2.8]
* C427_0527: signal recognition particle-docking protein FtsY [K03110]
* C427_4496: preprotein translocase subunit SecB [K03071]
* C427_1906: signal recognition particle protein [K03106; EC 3.6.5.4]
* C427_1256: hypothetical protein [K07692]

The pathway described above: Quorum sensing - Paraglaciecola psychrophila
KEGG pathway gps02024
Class: Cellular Processes > Cellular community - prokaryotes

Quorum sensing (QS) is a regulatory system that allows bacteria to share information about cell density and adjust gene expression accordingly. All QS bacteria produce and release chemical signal molecules called autoinducers (AIs) that increase in concentration as a function of cell density. The most commonly studied AIs belong to one of the following three categories: acylated homoserine lactones, also referred to as AI-1, used by Gram-negative bacteria; peptide signals, used by Gram-positive bacteria; and AI-2, used by both Gram-negative and Gram-positive bacteria. QS can be divided into at least 4 steps: production of AIs by the bacterial cell; release of AIs, either actively or passively, into the surrounding environment; recognition of AIs by specific receptors; and leading to changes in gene regulation once they exceed a threshold concentration. The processes controlled by QS include virulence, competence, conjugation, antibiotic production, motility, sporulation, and biofilm formation.
